Pathway: Cationic antimicrobial peptide (CAMP) resistance - Borrelia duttonii
KEGG pathway bdu01503
Organism: Borrelia duttonii (Prokaryotes > Bacteria > Spirochaetota > Borrelia)
Projected from a reference pathway through KEGG orthologs, so not all of it need apply to this organism.
Class: Human Diseases > Drug resistance: antimicrobial

## Interactions and regulation (reference wiring, genes placed by orthology)
mtrC binds acrB.
The complex of mtrC + acrB binds BDU_145 [tolC].

## Genes
BDU_669: N-acetylmuramoyl-L-alanine amidase [K01448; EC 3.5.1.28]
BDU_407: peptidyl-prolyl cis-trans isomerase [K03767; EC 5.2.1.8]
mtrC (BDU_144): membrane fusion protein [K03585]
acrB (BDU_143): acriflavine resistance protein [K18138]
BDU_145: uncharacterized conserved protein [K12340]
